Nucleocytoplasmic transport - Macrobrachium nipponense (oriental river prawn)
KEGG pathway mnz03013
Organism: Macrobrachium nipponense (oriental river prawn) (Eukaryotes > Animals > other Arthropods > Crustaceans)
Derived from the reference map by orthology, which does not show that the pathway is active here.
Class: Genetic Information Processing > Translation

Genes
- 135198682: aladin-like [K14320]
- 135222106: mRNA export factor-like [K14298]
- 135197178: protein Rae1-like [K14298]
- 135210027: nuclear pore complex protein Nup98-Nup96-like [K14297]
- mbo (135196925): nucleoporin 88-like [K14318]
- RanGAP (135226592): ran GTPase-activating protein 1-like [K14319]
- lwr (135223477): SUMO-conjugating enzyme UBC9-B [K10577]
- 135208725: small ubiquitin-related modifier 3-like [K12160]
- 135224657: small ubiquitin-related modifier-like [K12160]
- Nup160 (135214170): nuclear pore complex protein Nup160-like [K14303]
- Nup75 (135197261): nuclear pore complex protein Nup85-like isoform X1 [K14304]
- Sec13 (135206978): protein SEC13 homolog isoform X1 [K14004]
- 135206943: LOW QUALITY PROTEIN: nuclear pore complex protein Nup107-like [K14301]
- Nup133 (135211075): nuclear pore complex protein Nup133-like [K14300]
- Nup43 (135212696): nucleoporin Nup43-like [K14305]
- Nup62 (135211669): nuclear pore glycoprotein p62-like [K14306]
- 135220747: uncharacterized protein LOC135220747 [K14307]
- 135223104: nuclear pore complex protein Nup54-like [K14308]
- Nup205 (135220568): nuclear pore complex protein Nup205-like isoform X1 [K14310]
- Nup188 (135199585): nucleoporin NUP188-like [K14311]
- Nup154 (135212392): LOW QUALITY PROTEIN: nuclear pore complex protein Nup155-like [K14312]
- 135204338: LOW QUALITY PROTEIN: nuclear pore complex protein Nup93-like [K14309]
- Nup35 (135194955): nucleoporin NUP35-like [K14313]
- Ndc1 (135223745): nucleoporin NDC1-like [K14315]
- Gp210 (135222755): nuclear pore membrane glycoprotein 210-like [K14314]
- Kr-h2 (135224409): transmembrane protein 33-like [K20724]
- 135209629: nucleoprotein TPR-like isoform X1 [K09291]
- Nup50 (135205304): LOW QUALITY PROTEIN: nuclear pore complex protein Nup50-like [K14295]
- Pen (135215631): importin subunit alpha-1-like [K15043]
- Kap-alpha3 (135207329): importin subunit alpha-4-like [K23583]
- 135216772: uncharacterized protein LOC135216772 isoform X1 [K15042]
- Fs(2)Ket (135209653): LOW QUALITY PROTEIN: importin subunit beta-1-like [K14293]
- Tnpo (135195060): transportin-1-like isoform X1 [K18752]
- 135213486: transportin-3-like isoform X1 [K15436]
- 135206649: importin-4-like isoform X1 [K20221]
- Karybeta3 (135206596): LOW QUALITY PROTEIN: importin-5-like [K20222]
- msk (135212003): importin-7-like [K20223]
- Ipo9 (135209254): LOW QUALITY PROTEIN: importin-9-like [K20224]
- 135214647: LOW QUALITY PROTEIN: importin-11-like [K25201]
- 135214765: importin-11-like [K25201]
- cdm (135206225): importin-13-like isoform X1 [K25202]
- Snup (135225186): snurportin-1-like [K13151]
- emb (135218615): LOW QUALITY PROTEIN: exportin-1-like [K14290]
- Cse1 (135199240): exportin-2-like [K18423]
- 135202524: exportin-T-like [K14288]
- 135217198: exportin-4-like [K25203]
- Ranbp21 (135202252): exportin-5-like [K14289]
- ebo (135219233): exportin-6-like [K25204]
- Ranbp16 (135222013): exportin-7-like [K18460]
- 135217341: uncharacterized protein LOC135217341 [K07936]
- 135218398: LOW QUALITY PROTEIN: GTP-binding nuclear protein Ran-like [K07936]
- 135218438: LOW QUALITY PROTEIN: GTP-binding nuclear protein Ran-like [K07936]
- 135210284: elongation factor 1-alpha-like [K03231]
- 135210306: elongation factor 1-alpha-like [K03231]
- 135210307: elongation factor 1-alpha-like [K03231]
- Phax (135198866): uncharacterized protein LOC135198866 [K14291]
- 135214749: nuclear cap-binding protein subunit 1-like [K12882]
- 135214751: LOW QUALITY PROTEIN: nuclear cap-binding protein subunit 1-like [K12882]
- Cbp20 (135226611): nuclear cap-binding protein subunit 2B-like [K12883]
- Nmd3 (135206166): 60S ribosomal export protein NMD3-like [K07562]
- tsu (135209594): RNA-binding protein 8A-like [K12876]
- mago (135200193): protein mago nashi homolog [K12877]
- 135214815: LOW QUALITY PROTEIN: protein CASC3-like [K14323]
- 135223689: histone deacetylase complex subunit SAP18-like isoform X1 [K14324]
- 135224001: histone deacetylase complex subunit SAP18-like [K14324]
- 135208817: RNA-binding protein with serine-rich domain 1-A-like [K14325]
- 135201462: THO complex subunit 4-like [K12881]
- 135201683: THO complex subunit 4-like isoform X1 [K12881]
- 135205769: THO complex subunit 4-like [K12881]
- Upf1 (135221651): regulator of nonsense transcripts 1-like isoform X1 [K14326; EC 5.6.2.5, 5.6.2.3]
- Upf2 (135200314): regulator of nonsense transcripts 2-like [K14327]
- 135209982: regulator of nonsense transcripts 3B-like isoform X1 [K14328]
- 135209983: regulator of nonsense transcripts 3B-like [K14328]
- 135220640: nuclear RNA export factor 1-like [K14284]
- 135209626: nuclear RNA export factor 1-like [K14284]
- Nxt1 (135210281): NTF2-related export protein-like isoform X1 [K14285]
- Hel25E (135203596): spliceosome RNA helicase DDX39B [K12812; EC 5.6.2.7]
- Pym (135203963): partner of Y14 and mago-like [K14294]
- Hpr1 (135222758): THO complex subunit 1-like [K12878]
- tho2 (135199505): THO complex subunit 2-like isoform X1 [K12879]
- thoc5 (135220919): THO complex subunit 5 homolog B-like [K13174]
- 135214664: THO complex subunit 6 homolog [K13175]
- thoc6 (135214665): THO complex subunit 6 homolog [K13175]
- 135212672: LOW QUALITY PROTEIN: THO complex subunit 7 homolog [K13176]
- 135212673: THO complex subunit 7 homolog [K13176]
- tex (135221845): THO complex subunit 3-like [K12880]
